# Folate transport and metabolism - Beta vulgaris (sugar beet)
KEGG pathway bvg04981
Organism: Beta vulgaris (sugar beet) (Eukaryotes > Plants > Eudicots > Goosefoot family)
Genes are placed on KEGG's reference pathway by orthology. The organism may not use every step.
Only part of this genome's gene assignments is listed here.
Class: Organismal Systems > Digestive system

## Genes
- LOC104894536 (104894536): selenocysteine Se-methyltransferase [K00547; EC 2.1.1.10]
- LOC104896499 (104896499): homocysteine S-methyltransferase 1 [K00547; EC 2.1.1.10]
- 104886493: serine hydroxymethyltransferase 3 [K00600; EC 2.1.2.1]
- 104887957: serine hydroxymethyltransferase 2 [K00600; EC 2.1.2.1]
- 104889778: serine hydroxymethyltransferase 4 [K00600; EC 2.1.2.1]
- 104896715: serine hydroxymethyltransferase 6 [K00600; EC 2.1.2.1]
- 104897800: serine hydroxymethyltransferase [K00600; EC 2.1.2.1]
- 104889423: folylpolyglutamate synthase [K01930; EC 6.3.2.17]
- 104904867: folylpolyglutamate synthase [K01930; EC 6.3.2.17]
- 104894166: 5-formyltetrahydrofolate cyclo-ligase [K01934; EC 6.3.3.2]
- 104896104: 5-formyltetrahydrofolate cyclo-ligase-like protein COG0212 [K01934; EC 6.3.3.2]
- 104884018: ABC transporter C family member 10 [K05666]
- 104888312: ABC transporter C family member 10 [K05666]
- 104888314: ABC transporter C family member 10 [K05666]
- 104888315: ABC transporter C family member 10-like [K05666]
- 104888317: ABC transporter C family member 10-like [K05666]
- 104892207: ABC transporter C family member 10-like [K05666]
- 104899084: ABC transporter C family member 14 [K05666]
- 104886919: ABC transporter G family member 6 [K05681]
- 104888343: ABC transporter G family member 8 [K05681]
- 104890025: ABC transporter G family member 15 [K05681]
- 104890084: ABC transporter G family member 23-like [K05681]
- 104891418: ABC transporter G family member 10 [K05681]
- 104891628: ABC transporter G family member 9 [K05681]
- 104891981: ABC transporter G family member 26 [K05681]
- 104892474: ABC transporter G family member 14 [K05681]
- 104893198: ABC transporter G family member 22 [K05681]
- 104894164: ABC transporter G family member 25 [K05681]
- 104895354: ABC transporter G family member 22-like [K05681]
- 104895424: ABC transporter G family member 5 [K05681]
- 104895645: ABC transporter G family member 11 [K05681]
- 104896619: ABC transporter G family member 7 [K05681]
- 104898769: ABC transporter G family member 20 [K05681]
- 104901399: ABC transporter G family member 11 [K05681]
- 104904052: ABC transporter G family member 11-like [K05681]
- 104904056: ABC transporter G family member 11-like [K05681]
